KBase model GCF_001420995.1: Fatty acid biosynthesis
Organism: Pseudonocardia sp. EC080619-01
30 reactions and 116 genes.
The model file names no subsystems; reactions are grouped by the subsystem or pathway that their identifiers have in BiGG, VMH, KEGG or MetaCyc, so a group may be only a fragment of its pathway.

- ATP + H2CO3 + Holo-[carboxylase] ⇌ ADP + Phosphate + H+ + Carboxybiotin-carboxyl-carrier protein in the cytosol. biotin-carboxyl-carrier-protein:carbon-dioxide ligase (ADP-forming) (EC 6.3.4.14), encoded by AD017_RS27610 and AD017_RS17920 and AD017_RS08185.
- NADH + 2 H+ + (2E)-Dodecenoyl-[acp] → NAD + Dodecanoyl-ACP in the cytosol. Dodecanoyl-[acyl-carrier protein]:malonyl-CoA C-acyltransferase(decarboxylating, oxoacyl- and enoyl-reducing) (EC 1.3.1.9, 2.3.1.86), encoded by AD017_RS26170.
- Dodecanoyl-ACP + Malonyl-acyl-carrierprotein- → CO2 + 3-oxotetradecanoyl-acp + ACP in the cytosol. dodecanoyl-[acyl-carrier-protein]:malonyl-[acyl-carrier-protein] C-acyltransferase (decarboxylating) (EC 2.3.1.179, 2.3.1.180, 2.3.1.41), encoded by AD017_RS07000 and AD017_RS04990 and AD017_RS04980.
- NADP + HMA ⇌ NADPH + 3-oxotetradecanoyl-acp in the cytosol. (3R)-3-Hydroxytetradecanoyl-[acyl-carrier-protein]:NADP+ oxidoreductase (EC 1.1.1.100, 2.3.1.85, 2.3.1.86), encoded by AD017_RS13305 and AD017_RS28725 and AD017_RS27170 and AD017_RS29510 and AD017_RS25370 and AD017_RS07800 and AD017_RS28650 and AD017_RS23480 and AD017_RS11520 and AD017_RS15155 and AD017_RS28405 and AD017_RS04245 and AD017_RS04495 and AD017_RS22965 and AD017_RS28880 and AD017_RS28050 and AD017_RS27455 and AD017_RS15510 and AD017_RS27430 and AD017_RS01440 and AD017_RS28465 and AD017_RS04305 and AD017_RS21310 and AD017_RS28545 and AD017_RS32035 and AD017_RS13330 and AD017_RS22980 and AD017_RS12335 and AD017_RS14675 and AD017_RS07010 and AD017_RS28620 and AD017_RS07865 and AD017_RS25765 and AD017_RS20000 and AD017_RS31955 and AD017_RS27120 and AD017_RS19185 and AD017_RS28850 and AD017_RS23505 and AD017_RS31255 and AD017_RS26650 and AD017_RS01670 and AD017_RS26165 and AD017_RS07810 and AD017_RS31965 and AD017_RS04300 and AD017_RS03675 and AD017_RS28685 and AD017_RS01445 and AD017_RS33085 and AD017_RS24950 and AD017_RS28065 and AD017_RS11325 and AD017_RS12340.
- CoA + H+ + hexadecanoyl-acp ⇌ Palmitoyl-CoA + ACP in the cytosol. [Acyl-carrier-protein] acetyltransferase, encoded by AD017_RS04975 and AD017_RS25855 and AD017_RS25820 and AD017_RS25850 and AD017_RS25815.
- H+ + Malonyl-CoA + ACP ⇌ CoA + Malonyl-acyl-carrierprotein- in the cytosol. Malonyl-CoA:[acyl-carrier-protein] S-malonyltransferase (EC 2.3.1.39, 2.3.1.85, 2.3.1.86), encoded by AD017_RS04975 and AD017_RS25855 and AD017_RS25820 and AD017_RS25850 and AD017_RS25815.
- Butyryl-ACP + Malonyl-acyl-carrierprotein- → CO2 + 3-Oxohexanoyl-[acp] + ACP in the cytosol. butyryl-[acyl-carrier protein]:malonyl-[acyl-carrier-protein] C-acyltransferase (decarboxylating) (EC 2.3.1.179, 2.3.1.180, 2.3.1.41), encoded by AD017_RS07000 and AD017_RS04990 and AD017_RS04980.
- NADP + D-3-Hydroxyhexanoyl-[acp] ⇌ NADPH + 3-Oxohexanoyl-[acp] in the cytosol. (3R)-3-Hydroxyhexanoyl-[acyl-carrier-protein]:NADP+ oxidoreductase (EC 1.1.1.100, 2.3.1.85, 2.3.1.86), encoded by AD017_RS13305 and AD017_RS28725 and AD017_RS27170 and AD017_RS28685 and AD017_RS29510 and AD017_RS25370 and AD017_RS07800 and AD017_RS28650 and AD017_RS23480 and AD017_RS11520 and AD017_RS15155 and AD017_RS28405 and AD017_RS04245 and AD017_RS22965 and AD017_RS04495 and AD017_RS28880 and AD017_RS27430 and AD017_RS04305 and AD017_RS15510 and AD017_RS28050 and AD017_RS28465 and AD017_RS27455 and AD017_RS01440 and AD017_RS21310 and AD017_RS28545 and AD017_RS32035 and AD017_RS13330 and AD017_RS22980 and AD017_RS12335 and AD017_RS14675 and AD017_RS07010 and AD017_RS28620 and AD017_RS07865 and AD017_RS25765 and AD017_RS20000 and AD017_RS31955 and AD017_RS27120 and AD017_RS19185 and AD017_RS28850 and AD017_RS23505 and AD017_RS26650 and AD017_RS31255 and AD017_RS01670 and AD017_RS26165 and AD017_RS31965 and AD017_RS07810 and AD017_RS33085 and AD017_RS01445 and AD017_RS04300 and AD017_RS03675 and AD017_RS24950 and AD017_RS28065 and AD017_RS11325 and AD017_RS12340.
- Acetyl-CoA + ACP ⇌ CoA + Acetyl-ACP in the cytosol. acetyl-CoA:[acyl-carrier-protein] S-acetyltransferase (EC 2.3.1.179, 2.3.1.180, 2.3.1.38), encoded by AD017_RS07000 and AD017_RS04990 and AD017_RS04980.
- Malonyl-acyl-carrierprotein- + Acetyl-ACP → CO2 + Acetoacetyl-ACP + ACP in the cytosol. Acyl-[acyl-carrier-protein]:malonyl-[acyl-carrier-protein] C-acyltransferase (decarboxylating) (EC 2.3.1.179, 2.3.1.180, 2.3.1.41), encoded by AD017_RS07000 and AD017_RS04990 and AD017_RS04980.
- NADP + (R)-3-Hydroxybutanoyl-[acyl-carrier protein] ⇌ NADPH + Acetoacetyl-ACP in the cytosol. (3R)-3-Hydroxybutanoyl-[acyl-carrier protein]:NADP+ oxidoreductase (EC 1.1.1.100, 2.3.1.85, 2.3.1.86), encoded by AD017_RS13305 and AD017_RS28725 and AD017_RS27170 and AD017_RS28685 and AD017_RS29510 and AD017_RS25370 and AD017_RS07800 and AD017_RS28650 and AD017_RS23480 and AD017_RS11520 and AD017_RS15155 and AD017_RS28405 and AD017_RS04245 and AD017_RS22965 and AD017_RS04495 and AD017_RS28880 and AD017_RS27430 and AD017_RS15510 and AD017_RS04305 and AD017_RS28050 and AD017_RS01440 and AD017_RS27455 and AD017_RS21310 and AD017_RS28545 and AD017_RS32035 and AD017_RS13330 and AD017_RS22980 and AD017_RS12335 and AD017_RS14675 and AD017_RS07010 and AD017_RS28620 and AD017_RS07865 and AD017_RS25765 and AD017_RS20000 and AD017_RS31955 and AD017_RS27120 and AD017_RS19185 and AD017_RS23505 and AD017_RS28850 and AD017_RS26650 and AD017_RS31255 and AD017_RS01670 and AD017_RS26165 and AD017_RS31965 and AD017_RS07810 and AD017_RS04300 and AD017_RS01445 and AD017_RS28465 and AD017_RS33085 and AD017_RS03675 and AD017_RS24950 and AD017_RS28065 and AD017_RS11325 and AD017_RS12340.
- H2O + 2 NADP + CO2 + Myristoyl-ACP + ACP → 2 NADPH + 2 H+ + Dodecanoyl-ACP + Malonyl-acyl-carrierprotein- in the cytosol. fatty-acyl-ACP synthase (n-C14:0ACP), mitochondrial, no gene assigned.
- H+ + Hexanoyl-ACP + Malonyl-acyl-carrierprotein- → CO2 + 3-oxooctanoyl-acp + ACP in the cytosol. hexanoyl-[acyl-carrier protein]:malonyl-[acyl-carrier-protein] C-acyltransferase (decarboxylating) (EC 2.3.1.179, 2.3.1.180, 2.3.1.41), encoded by AD017_RS07000 and AD017_RS04990 and AD017_RS04980.
- NADP + (R)-3-Hydroxyoctanoyl-[acyl-carrier protein] ⇌ NADPH + H+ + 3-oxooctanoyl-acp in the cytosol. (3R)-3-Hydroxyoctanoyl-[acyl-carrier-protein]:NADP+ oxidoreductase (EC 1.1.1.100, 2.3.1.85, 2.3.1.86), encoded by AD017_RS13305 and AD017_RS28725 and AD017_RS27170 and AD017_RS29510 and AD017_RS25370 and AD017_RS07800 and AD017_RS28650 and AD017_RS23480 and AD017_RS11520 and AD017_RS15155 and AD017_RS28405 and AD017_RS04245 and AD017_RS04495 and AD017_RS22965 and AD017_RS28880 and AD017_RS28050 and AD017_RS27455 and AD017_RS15510 and AD017_RS04305 and AD017_RS01440 and AD017_RS28465 and AD017_RS27430 and AD017_RS21310 and AD017_RS28545 and AD017_RS32035 and AD017_RS13330 and AD017_RS22980 and AD017_RS12335 and AD017_RS14675 and AD017_RS07010 and AD017_RS28620 and AD017_RS07865 and AD017_RS25765 and AD017_RS20000 and AD017_RS31955 and AD017_RS27120 and AD017_RS19185 and AD017_RS23505 and AD017_RS28850 and AD017_RS31255 and AD017_RS26650 and AD017_RS01670 and AD017_RS31965 and AD017_RS07810 and AD017_RS26165 and AD017_RS04300 and AD017_RS03675 and AD017_RS28685 and AD017_RS01445 and AD017_RS33085 and AD017_RS24950 and AD017_RS28065 and AD017_RS11325 and AD017_RS12340.
- Decanoyl-ACP + Malonyl-acyl-carrierprotein- → CO2 + 3-oxododecanoyl-acp + ACP in the cytosol. Decanoyl-[acyl-carrier protein]:malonyl-[acyl-carrier-protein] C-acyltransferase (decarboxylating) (EC 2.3.1.179, 2.3.1.180, 2.3.1.41), encoded by AD017_RS07000 and AD017_RS04990 and AD017_RS04980.
- NADP + D-3-Hydroxydodecanoyl-[acp] ⇌ NADPH + 3-oxododecanoyl-acp in the cytosol. (3R)-3-Hydroxydodecanoyl-[acyl-carrier-protein]:NADP+ oxidoreductase (EC 1.1.1.100, 2.3.1.85, 2.3.1.86), encoded by AD017_RS13305 and AD017_RS28725 and AD017_RS27170 and AD017_RS29510 and AD017_RS25370 and AD017_RS07800 and AD017_RS28650 and AD017_RS23480 and AD017_RS11520 and AD017_RS15155 and AD017_RS28405 and AD017_RS04245 and AD017_RS04495 and AD017_RS22965 and AD017_RS28880 and AD017_RS28050 and AD017_RS27455 and AD017_RS27430 and AD017_RS04305 and AD017_RS01440 and AD017_RS28465 and AD017_RS15510 and AD017_RS21310 and AD017_RS28545 and AD017_RS32035 and AD017_RS13330 and AD017_RS22980 and AD017_RS12335 and AD017_RS14675 and AD017_RS07010 and AD017_RS28620 and AD017_RS07865 and AD017_RS25765 and AD017_RS20000 and AD017_RS31955 and AD017_RS27120 and AD017_RS19185 and AD017_RS28850 and AD017_RS23505 and AD017_RS31255 and AD017_RS26650 and AD017_RS01670 and AD017_RS26165 and AD017_RS07810 and AD017_RS31965 and AD017_RS33085 and AD017_RS03675 and AD017_RS28685 and AD017_RS04300 and AD017_RS01445 and AD017_RS24950 and AD017_RS28065 and AD017_RS11325 and AD017_RS12340.
- Myristoyl-ACP + Malonyl-acyl-carrierprotein- → CO2 + 3-oxohexadecanoyl-acp + ACP in the cytosol. Tetradecanoyl-[acyl-carrier protein]:malonyl-[acyl-carrier-protein] C-acyltransferase (decarboxylating) (EC 2.3.1.179, 2.3.1.180, 2.3.1.41), encoded by AD017_RS07000 and AD017_RS04990 and AD017_RS04980.
- NADP + R-3-hydroxypalmitoyl-acyl-carrierprotein- ⇌ NADPH + 3-oxohexadecanoyl-acp in the cytosol. (3R)-3-Hydroxypalmitoyl-[acyl-carrier-protein]:NADP+ oxidoreductase (EC 1.1.1.100, 2.3.1.85, 2.3.1.86), encoded by AD017_RS13305 and AD017_RS28725 and AD017_RS27170 and AD017_RS28685 and AD017_RS29510 and AD017_RS25370 and AD017_RS07800 and AD017_RS28650 and AD017_RS23480 and AD017_RS11520 and AD017_RS15155 and AD017_RS28405 and AD017_RS04245 and AD017_RS22965 and AD017_RS04495 and AD017_RS28880 and AD017_RS27430 and AD017_RS04305 and AD017_RS15510 and AD017_RS27455 and AD017_RS28050 and AD017_RS01440 and AD017_RS21310 and AD017_RS28545 and AD017_RS32035 and AD017_RS13330 and AD017_RS22980 and AD017_RS12335 and AD017_RS14675 and AD017_RS07010 and AD017_RS28620 and AD017_RS07865 and AD017_RS25765 and AD017_RS20000 and AD017_RS31955 and AD017_RS27120 and AD017_RS19185 and AD017_RS28850 and AD017_RS23505 and AD017_RS26650 and AD017_RS31255 and AD017_RS01670 and AD017_RS26165 and AD017_RS31965 and AD017_RS07810 and AD017_RS33085 and AD017_RS01445 and AD017_RS28465 and AD017_RS04300 and AD017_RS03675 and AD017_RS24950 and AD017_RS28065 and AD017_RS11325 and AD017_RS12340.
- Octanoyl-ACP + Malonyl-acyl-carrierprotein- → CO2 + 3-oxodecanoyl-acp + ACP in the cytosol. Octanoyl-[acyl-carrier protein]:malonyl-[acyl-carrier-protein] C-acyltransferase (decarboxylating) (EC 2.3.1.179, 2.3.1.180, 2.3.1.41), encoded by AD017_RS07000 and AD017_RS04990 and AD017_RS04980.
- NADP + (R)-3-Hydroxydecanoyl-[acyl-carrier protein] ⇌ NADPH + H+ + 3-oxodecanoyl-acp in the cytosol. (3R)-3-Hydroxydecanoyl-[acyl-carrier-protein]:NADP+ oxidoreductase (EC 1.1.1.100, 2.3.1.85, 2.3.1.86), encoded by AD017_RS13305 and AD017_RS28725 and AD017_RS27170 and AD017_RS28685 and AD017_RS29510 and AD017_RS25370 and AD017_RS07800 and AD017_RS28650 and AD017_RS23480 and AD017_RS11520 and AD017_RS15155 and AD017_RS28405 and AD017_RS04245 and AD017_RS22965 and AD017_RS04495 and AD017_RS28880 and AD017_RS27430 and AD017_RS04305 and AD017_RS15510 and AD017_RS27455 and AD017_RS28050 and AD017_RS01440 and AD017_RS21310 and AD017_RS28545 and AD017_RS32035 and AD017_RS13330 and AD017_RS22980 and AD017_RS12335 and AD017_RS14675 and AD017_RS07010 and AD017_RS28620 and AD017_RS07865 and AD017_RS25765 and AD017_RS20000 and AD017_RS31955 and AD017_RS27120 and AD017_RS19185 and AD017_RS28850 and AD017_RS23505 and AD017_RS26650 and AD017_RS31255 and AD017_RS01670 and AD017_RS26165 and AD017_RS31965 and AD017_RS07810 and AD017_RS33085 and AD017_RS01445 and AD017_RS28465 and AD017_RS04300 and AD017_RS03675 and AD017_RS24950 and AD017_RS28065 and AD017_RS11325 and AD017_RS12340.
- NADH + 2 H+ + (2E)-Decenoyl-[acp] → NAD + Decanoyl-ACP in the cytosol. Decanoyl-[acyl-carrier protein]:malonyl-CoA C-acyltransferase(decarboxylating, oxoacyl- and enoyl-reducing) (EC 1.3.1.9, 2.3.1.86), encoded by AD017_RS26170.
- NADH + 2 H+ + But-2-enoyl-[acyl-carrier protein] → NAD + Butyryl-ACP in the cytosol. Butyryl-[acyl-carrier protein]:malonyl-CoA C-acyltransferase(decarboxylating, oxoacyl- and enoyl-reducing) (EC 1.3.1.9, 2.3.1.86), encoded by AD017_RS26170.
- NADH + H+ + (2E)-Octadecenoyl-[acp] ⇌ NAD + Stearoyl-[acyl-carrier protein] in the cytosol. rxn07579 (EC 1.3.1.-, 1.3.1.9), encoded by AD017_RS26170.
- ATP + CoA + hexadecenoate → PPi + AMP + Hexadecenoyl-CoA in the cytosol. fatty-acid--CoA ligase (hexadecenoate), peroxisomal, encoded by AD017_RS25425 and AD017_RS03685 and AD017_RS21000 and AD017_RS07795 and AD017_RS08045 and AD017_RS31975 and AD017_RS25375 and AD017_RS28610 and AD017_RS19985 and AD017_RS00800 and AD017_RS07460 and AD017_RS07845 and AD017_RS29545 and AD017_RS23470 and AD017_RS16515 and AD017_RS27380 and AD017_RS25445 and AD017_RS18565 and AD017_RS16370 and AD017_RS31995 and AD017_RS28540 and AD017_RS23845 and AD017_RS23880 and AD017_RS32025 and AD017_RS23785 and AD017_RS06480 and AD017_RS28095 and AD017_RS17165 and AD017_RS27420 and AD017_RS32250 and AD017_RS25050 and AD017_RS16320 and AD017_RS09790 and AD017_RS27185 and AD017_RS10270 and AD017_RS10770 and AD017_RS23855 and AD017_RS30485 and AD017_RS15270 and AD017_RS07660 and AD017_RS18215 and AD017_RS08220 and AD017_RS25670 and AD017_RS12145 and AD017_RS03005 and AD017_RS28490 and AD017_RS14700 and AD017_RS28250 and AD017_RS08075.
- NADH + H+ + (2E)-Octenoyl-[acp] → NAD + Octanoyl-ACP in the cytosol. Octanoyl-[acyl-carrier protein]:malonyl-CoA C-acyltransferase(decarboxylating, oxoacyl- and enoyl-reducing) (EC 1.3.1.9, 2.3.1.86), encoded by AD017_RS26170.
- ATP + CoA + Palmitate → PPi + AMP + H+ + Palmitoyl-CoA in the cytosol. Palmitate:CoA ligase (AMP-forming) (EC 6.2.1.3), encoded by AD017_RS25425 and AD017_RS03685 and AD017_RS21000 and AD017_RS07795 and AD017_RS08045 and AD017_RS31975 and AD017_RS25375 and AD017_RS28610 and AD017_RS19985 and AD017_RS00800 and AD017_RS07460 and AD017_RS07845 and AD017_RS29545 and AD017_RS23470 and AD017_RS16515 and AD017_RS27380 and AD017_RS25445 and AD017_RS16370 and AD017_RS18565 and AD017_RS31995 and AD017_RS28540 and AD017_RS23845 and AD017_RS23880 and AD017_RS32025 and AD017_RS23785 and AD017_RS06480 and AD017_RS28095 and AD017_RS17165 and AD017_RS27420 and AD017_RS32250 and AD017_RS25050 and AD017_RS16320 and AD017_RS09790 and AD017_RS27185 and AD017_RS10270 and AD017_RS10770 and AD017_RS23855 and AD017_RS30485 and AD017_RS15270 and AD017_RS07660 and AD017_RS18215 and AD017_RS08220 and AD017_RS25670 and AD017_RS12145 and AD017_RS03005 and AD017_RS28490 and AD017_RS14700 and AD017_RS28250 and AD017_RS08075.
- ATP + Acetyl-CoA + H2CO3 ⇌ ADP + Phosphate + H+ + Malonyl-CoA in the cytosol. Acetyl-CoA:carbon-dioxide ligase (ADP-forming) (EC 6.4.1.2), encoded by AD017_RS27615.
- NADH + H+ + (2E)-Hexadecenoyl-[acp] → NAD + hexadecanoyl-acp in the cytosol. Hexadecanoyl-[acyl-carrier protein]:malonyl-CoA C-acyltransferase(decarboxylating, oxoacyl- and enoyl-reducing) (EC 1.3.1.9, 2.3.1.86), encoded by AD017_RS26170.
- NADH + 2 H+ + (2E)-Tetradecenoyl-[acp] → NAD + Myristoyl-ACP in the cytosol. Tetradecanoyl-[acyl-carrier protein]:malonyl-CoA C-acyltransferase(decarboxylating, oxoacyl- and enoyl-reducing) (EC 1.3.1.9, 2.3.1.86), encoded by AD017_RS26170.
- NADH + H+ + (2E)-Hexenoyl-[acp] → NAD + Hexanoyl-ACP in the cytosol. Hexanoyl-[acyl-carrier protein]:malonyl-CoA C-acyltransferase(decarboxylating, oxoacyl- and enoyl-reducing) (EC 1.3.1.9, 2.3.1.86), encoded by AD017_RS26170.

Genes: AD017_RS07000, AD017_RS04990, AD017_RS04980, AD017_RS27610, AD017_RS17920, AD017_RS08185, AD017_RS26170, AD017_RS04975, AD017_RS25855, AD017_RS25820, AD017_RS25850, AD017_RS25815, AD017_RS13305, AD017_RS28725, AD017_RS27170, AD017_RS28685, AD017_RS29510, AD017_RS25370, AD017_RS07800, AD017_RS28650, AD017_RS23480, AD017_RS11520, AD017_RS15155, AD017_RS28405, AD017_RS04245, AD017_RS22965, AD017_RS04495, AD017_RS28880, AD017_RS27430, AD017_RS04305, AD017_RS15510, AD017_RS27455, AD017_RS28050, AD017_RS01440, AD017_RS21310, AD017_RS28545, AD017_RS32035, AD017_RS13330, AD017_RS22980, AD017_RS12335, AD017_RS14675, AD017_RS07010, AD017_RS28620, AD017_RS07865, AD017_RS25765, AD017_RS20000, AD017_RS31955, AD017_RS27120, AD017_RS19185, AD017_RS28850, AD017_RS23505, AD017_RS26650, AD017_RS31255, AD017_RS01670, AD017_RS26165, AD017_RS31965, AD017_RS07810, AD017_RS33085, AD017_RS01445, AD017_RS28465, AD017_RS04300, AD017_RS03675, AD017_RS24950, AD017_RS28065, AD017_RS11325, AD017_RS12340, AD017_RS25425, AD017_RS03685, AD017_RS21000, AD017_RS07795, AD017_RS08045, AD017_RS31975, AD017_RS25375, AD017_RS28610, AD017_RS19985, AD017_RS00800, AD017_RS07460, AD017_RS07845, AD017_RS29545, AD017_RS23470, AD017_RS16515, AD017_RS27380, AD017_RS25445, AD017_RS18565, AD017_RS16370, AD017_RS31995, AD017_RS28540, AD017_RS23845, AD017_RS23880, AD017_RS32025, AD017_RS23785, AD017_RS06480, AD017_RS28095, AD017_RS17165, AD017_RS27420, AD017_RS32250, AD017_RS25050, AD017_RS16320, AD017_RS09790, AD017_RS27185, AD017_RS10270, AD017_RS10770, AD017_RS23855, AD017_RS30485, AD017_RS15270, AD017_RS07660, AD017_RS18215, AD017_RS08220, AD017_RS25670, AD017_RS12145, AD017_RS03005, AD017_RS28490, AD017_RS14700, AD017_RS28250, AD017_RS08075, AD017_RS27615